Organism: Indicator maculatus. Proteins placed by automatic annotation (unreviewed entries).

Sub-pathway: 7,8-dihydroneopterin triphosphate from GTP
Step 1 of 1: GTP cyclohydrolase I (EC 3.5.4.16). Genes: Gch1 (INDMAC_R06449, A0A7L1FYI4)
  GTP + H2O = 7,8-dihydroneopterin 3'-triphosphate + formate + H(+) [RHEA:17473]

Pathway: 7,8-dihydroneopterin triphosphate biosynthesis (cofactor biosynthesis) in Indicator maculatus.
